Organism: Rhizopus azygosporus. Proteins placed by automatic annotation (unreviewed entries).

Sub-pathway: sn-glycerol 3-phosphate from glycerol
Step 1 of 1: glycerol kinase (EC 2.7.1.30). Genes: GUT1_1 (CU097_000714, A0A367IXJ7), CU097_014653 (A0A367K9S7), CU097_007785 (A0A367KB77)
  glycerol + ATP = sn-glycerol 3-phosphate + ADP + H(+) [RHEA:21644]

Not placed at a step:
Other members. Genes: GUT1_2 (CU097_004300, A0A367J0H1), GUT1_3 (CU097_005336, A0A367JCC8), GUT1_4 (CU097_012265, A0A367JVU8), GUT1_5 (CU097_013519, A0A367K8F4)

Pathway: glycerol degradation via glycerol kinase pathway (polyol metabolism) in Rhizopus azygosporus.
